Organism: Lolium perenne
Source: MapMan bin assignment (PLAZA 5.0)

Genes assigned to this bin (3):
- V3.Lp_chr7_0.1G564
- V3.Lp_chr2_0G16578
- V3.Lp_chr2_0G16576

MapMan bin: Cellular respiration > tricarboxylic acid cycle > succinate dehydrogenase complex > components > component SDH5
Identifier: 2.3.6.1.5
Parent bin: Cellular respiration > tricarboxylic acid cycle > succinate dehydrogenase complex > components
